Inorganic Ion Transport and Metabolism in Lactobacillus hominis DSM 23910 CRBIP 24 179 type strain CRBIP 24 179
Subsystem of EMBL GEMs Lactobacillus hominis DSM 23910 CRBIP 24 179 type strain CRBIP 24 179, a genome-scale metabolic model of Lactobacillus hominis DSM 23910 CRBIP 24 179 type strain CRBIP 24 179. It holds 24 reactions and 10 genes.
The model file names no subsystems; reactions are grouped by the subsystem or pathway that their identifiers have in BiGG, VMH, KEGG or MetaCyc, so a group may be only a fragment of its pathway.

reaction | equation | compartment | EC | gene rule | PMID
CAt6pp: Calcium / sodium antiporter (1:1) | Calcium [cytosol] + Sodium [periplasm] <-> Sodium [cytosol] + Calcium [periplasm] | several | - | - | -
CLt3_2pp: Chloride transport out via proton antiport (2:1) (periplasm) | H+ [cytosol] + 2 Chloride [periplasm] -> 2 Chloride [cytosol] + H+ [periplasm] | several | - | BN55_RS06665 or BN55_RS07455 or BN55_RS08900 | -
FEENTERabcpp: Fe-enterobactin transport via ABC system (periplasm) | ATP [cytosol] + H2O [cytosol] + Fe-enterobactin [periplasm] -> ADP [cytosol] + Fe-enterobactin [cytosol] + H+ [cytosol] + Phosphate [cytosol] | several | 3.6.3.34 | - | -
FEENTERR1: Fe-enterobactin reduction (Fe(III)-unloading) | FADH2 + 2 Fe-enterobactin -> 2 Enterochelin + FAD + 2 Fe2+ + 2 H+ | cytosol | - | - | -
FEENTERtex: Enterochelin transport (secretion periplasm) | Enterochelin [periplasm] + H+ [periplasm] -> H+ [cytosol] + Enterochelin [extracellular space] | several | - | - | -
MG2uabcpp: Magnesium (Mg+2) ABC transporter (ubtake, periplasm) | ATP [cytosol] + H2O [cytosol] + Magnesium [periplasm] -> ADP [cytosol] + H+ [cytosol] + Magnesium [cytosol] + Phosphate [cytosol] | several | 3.6.3.2 | BN55_RS06225 or BN55_RS07315 or WP_081497832.1 | -
MN2t3pp: Manganese (Mn+2) transport out via proton antiport (periplasm) | Mn2+ [cytosol] + H+ [periplasm] -> H+ [cytosol] + Mn2+ [periplasm] | several | - | BN55_RS01620 | -
NAt3pp: Sodium transport out via proton antiport (cytoplasm to periplasm) | Sodium [cytosol] + H+ [periplasm] -> H+ [cytosol] + Sodium [periplasm] | several | - | BN55_RS08350 | -
NH4tpp: Ammonia reversible transport (periplasm) | Ammonium [periplasm] <-> Ammonium [cytosol] | several | - | none (spontaneous) | -
SALCHS4FEabcpp: Salmochelin S4 Fe III transport via ABC system periplasm | ATP [cytosol] + H2O [cytosol] + Salmochelin-S4-Fe-III [periplasm] -> ADP [cytosol] + H+ [cytosol] + Phosphate [cytosol] + Salmochelin-S4-Fe-III [cytosol] | several | - | - | -
SALCHS4FER1: Salmochelin S4 Fe III reduction Fe III unloading | FADH2 + 2 Salmochelin-S4-Fe-III -> FAD + 2 Fe2+ + 2 H+ + 2 Salmochelin-S4 | cytosol | - | - | -
SALCHS4tex: Salmochelin S4 transport secretion periplasm | H+ [periplasm] + Salmochelin-S4 [periplasm] -> H+ [cytosol] + Salmochelin-S4 [extracellular space] | several | - | - | -
CD2t3pp: Cadmium (Cd+2) transport out via proton antiport (periplasm) | Cadmium [cytosol] + H+ [periplasm] -> H+ [cytosol] + Cadmium [periplasm] | several | - | BN55_RS01620 | -
CD2tpp: Cadmium (+2) transport in via permease (no H+) | Cadmium [periplasm] -> Cadmium [cytosol] | several | - | - | -
COBALT2t3pp: Cobalt (Co+2) transport out via proton antiport (periplasm) | Co2+ [cytosol] + H+ [periplasm] -> H+ [cytosol] + Co2+ [periplasm] | several | - | BN55_RS01620 | -
COBALT2tpp: Cobalt transport in via permease (no H+) | Co2+ [periplasm] -> Co2+ [cytosol] | several | - | - | -
CU2abcpp: Copper (Cu+2) ABC transporter (periplasm) | ATP [cytosol] + Cu2+ [cytosol] + H2O [cytosol] -> ADP [cytosol] + H+ [cytosol] + Phosphate [cytosol] + Cu2+ [periplasm] | several | 3.6.3.4 | BN55_RS07520 | -
CU2tpp: Copper transport in via permease (no H+) | Cu2+ [periplasm] -> Cu2+ [cytosol] | several | - | - | -
Kt2pp: Potassium transport in via proton symport (periplasm) | H+ [periplasm] + Potassium [periplasm] -> H+ [cytosol] + Potassium [cytosol] | several | - | BN55_RS02505 | -
Kt3pp: Potassium transport out via proton antiport (periplasm) | Potassium [cytosol] + H+ [periplasm] -> H+ [cytosol] + Potassium [periplasm] | several | - | BN55_RS08350 | -
NI2t3pp: Nickle (Ni+2) transport out via proton antiport (periplasm) | Nickel [cytosol] + H+ [periplasm] -> H+ [cytosol] + Nickel [periplasm] | several | - | BN55_RS01620 | -
NI2uabcpp: Nickel transport via ABC system (uptake, periplasm) | ATP [cytosol] + H2O [cytosol] + Nickel [periplasm] -> ADP [cytosol] + H+ [cytosol] + Nickel [cytosol] + Phosphate [cytosol] | several | 3.6.3.24 | WP_081497832.1 | -
ZN2t3pp: Zinc (Zn+2) transport out via proton antiport (periplasm) | Zinc [cytosol] + H+ [periplasm] -> H+ [cytosol] + Zinc [periplasm] | several | - | BN55_RS01620 | -
ZN2tpp: Zinc transport in via permease (no H+) | Zinc [periplasm] -> Zinc [cytosol] | several | - | - | -